A KEGG organism pathway
Organism: Virgibacillus sp. 6R (Prokaryotes > Bacteria > Bacilli > Virgibacillus)
The steps and any description are KEGG's general ones. This genome's genes are matched to them by orthology.

Reactions
* Propanoyl-CoA <=> Propenoyl-CoA. Electron-transferring flavoprotein + Propanoyl-CoA <=> Reduced electron-transferring flavoprotein + Propenoyl-CoA (R04432, EC 1.3.8.1). Catalysed by butyryl-CoA dehydrogenase: BKP57_08405.
* Propenoyl-CoA <=> 3-Hydroxypropionyl-CoA. 3-Hydroxypropionyl-CoA <=> Propenoyl-CoA + H2O (R03045, EC 4.2.1.17). Catalysed by enoyl-CoA hydratase: BKP57_15990.
* 3-Oxopropanoate => Acetyl-CoA. 3-Oxopropanoate + CoA + NAD+ <=> Acetyl-CoA + CO2 + NADH + H+ (R00705, EC 1.2.1.18, 1.2.1.27). Catalysed by malonate-semialdehyde dehydrogenase (acetylating) / methylmalonate-semialdehyde dehydrogenase: BKP57_04445.
* 3-Oxopropanoate => Acetyl-CoA. 3-Oxopropanoate + CoA + NADP+ <=> Acetyl-CoA + CO2 + NADPH + H+ (R00706, EC 1.2.1.18). Catalysed by malonate-semialdehyde dehydrogenase (acetylating) / methylmalonate-semialdehyde dehydrogenase: BKP57_04445.
* Propanoyl-CoA => (S)-Methylmalonyl-CoA. ATP + Propanoyl-CoA + HCO3- <=> ADP + Orthophosphate + (S)-Methylmalonyl-CoA (R01859, EC 6.4.1.3). Catalysed by propionyl-CoA carboxylase beta subunit: BKP57_00565, BKP57_04885.
* (S)-Methylmalonyl-CoA <=> (R)-Methylmalonyl-CoA. (R)-Methylmalonyl-CoA <=> (S)-Methylmalonyl-CoA (R02765, EC 5.1.99.1). Catalysed by methylmalonyl-CoA/ethylmalonyl-CoA epimerase: BKP57_00570.
* Oxaloacetate + Propanoyl-CoA <=> 2-Methylcitrate. 2-Methylcitrate + CoA <=> Propanoyl-CoA + Oxaloacetate + H2O (R00931, EC 2.3.3.5). Catalysed by 2-methylcitrate synthase: BKP57_02515.
* 2-Methylcitrate => (Z)-But-2-ene-1,2,3-tricarboxylate. 2-Methylcitrate <=> (Z)-But-2-ene-1,2,3-tricarboxylate + H2O (R04424, EC 4.2.1.79). Catalysed by 2-methylcitrate dehydratase: BKP57_05655.
* (Z)-But-2-ene-1,2,3-tricarboxylate <=> (2S,3R)-3-Hydroxybutane-1,2,3-tricarboxylate. (2S,3R)-3-Hydroxybutane-1,2,3-tricarboxylate <=> (Z)-But-2-ene-1,2,3-tricarboxylate + H2O (R04425, EC 4.2.1.99). Catalysed by aconitate hydratase A / 2-methylisocitrate dehydratase: BKP57_20685.
* (2S,3R)-3-Hydroxybutane-1,2,3-tricarboxylate <=> Succinate. (2S,3R)-3-Hydroxybutane-1,2,3-tricarboxylate <=> Pyruvate + Succinate (R00409, EC 4.1.3.30). Catalysed by isocitrate/methylisocitrate lyase: BKP57_18070; methylisocitrate lyase: BKP57_05650.
* Propanoyl-CoA <=> Propionyladenylate. Propionyladenylate + CoA <=> AMP + Propanoyl-CoA (R00926, EC 6.2.1.1). Catalysed by acetyl-CoA synthetase: BKP57_04275, BKP57_05265, BKP57_10790.
* Propionyladenylate <=> Propanoate. ATP + Propanoate <=> Diphosphate + Propionyladenylate (R01354, EC 6.2.1.1). Catalysed by acetyl-CoA synthetase: BKP57_04275, BKP57_05265, BKP57_10790.
* Propanoyl phosphate <=> Propanoyl-CoA. Propanoyl-CoA + Orthophosphate <=> Propanoyl phosphate + CoA (R00921, EC 2.3.1.8). Catalysed by phosphate acetyltransferase: BKP57_08485; putative phosphotransacetylase: BKP57_14155.
* 2-Oxobutanoate <=> Propanoyl-CoA. 2-Oxobutanoate + CoA <=> Propanoyl-CoA + Formate (R06987, EC 2.3.1.54). Catalysed by formate C-acetyltransferase: BKP57_08430.
* Thiamin diphosphate + 2-Oxobutanoate => 2-(alpha-Hydroxypropyl)thiamine diphosphate. 2-Oxobutanoate + Thiamin diphosphate <=> 2-(alpha-Hydroxypropyl)thiamine diphosphate + CO2 (R10996, EC 1.2.4.4). Catalysed by 2-oxoisovalerate dehydrogenase E1 component subunit alpha: BKP57_00595, BKP57_13060; 2-oxoisovalerate dehydrogenase E1 component subunit beta: BKP57_00590, BKP57_13065.
* 2-(alpha-Hydroxypropyl)thiamine diphosphate + Enzyme N6-(lipoyl)lysine <=> Enzyme N6-(S-propyldihydrolipoyl)lysine + Thiamin diphosphate (R10997, EC 1.2.4.4). Catalysed by 2-oxoisovalerate dehydrogenase E1 component subunit alpha: BKP57_00595, BKP57_13060; 2-oxoisovalerate dehydrogenase E1 component subunit beta: BKP57_00590, BKP57_13065.
* Enzyme N6-(S-propyldihydrolipoyl)lysine => Enzyme N6-(dihydrolipoyl)lysine + Propanoyl-CoA. Propanoyl-CoA + Enzyme N6-(dihydrolipoyl)lysine <=> CoA + Enzyme N6-(S-propyldihydrolipoyl)lysine (R10998, EC 2.3.1.168). Catalysed by 2-oxoisovalerate dehydrogenase E2 component (dihydrolipoyl transacylase): BKP57_00585, BKP57_13070.
* Enzyme N6-(dihydrolipoyl)lysine => Enzyme N6-(lipoyl)lysine. Enzyme N6-(dihydrolipoyl)lysine + NAD+ <=> Enzyme N6-(lipoyl)lysine + NADH + H+ (R07618, EC 1.8.1.4). Catalysed by dihydrolipoyl dehydrogenase: BKP57_00600, BKP57_13075, BKP57_19200.
* Propanoate <=> Propanoyl phosphate. ATP + Propanoate <=> ADP + Propanoyl phosphate (R01353, EC 2.7.2.1). Catalysed by acetate kinase: BKP57_02630.
* beta-Alanine <=> 3-Oxopropanoate. beta-Alanine + 2-Oxoglutarate <=> 3-Oxopropanoate + L-Glutamate (R00908, EC 2.6.1.19). Catalysed by 4-aminobutyrate aminotransferase: BKP57_06155.
* Acetyl-CoA => Malonyl-CoA. ATP + Acetyl-CoA + HCO3- <=> ADP + Orthophosphate + Malonyl-CoA (R00742, EC 6.4.1.2). Catalysed by acetyl-CoA carboxylase, biotin carboxylase subunit: BKP57_00695, BKP57_20770; acetyl-CoA carboxylase carboxyl transferase subunit alpha: BKP57_02540; acetyl-CoA carboxylase carboxyl transferase subunit beta: BKP57_02545; acetyl-CoA carboxylase biotin carboxyl carrier protein: BKP57_00700, BKP57_20775.
* (S)-Methylmalonate semialdehyde => Propanoyl-CoA. (S)-Methylmalonate semialdehyde + CoA + NAD+ <=> Propanoyl-CoA + CO2 + NADH + H+ (R00935, EC 1.2.1.27). Catalysed by malonate-semialdehyde dehydrogenase (acetylating) / methylmalonate-semialdehyde dehydrogenase: BKP57_04445.
* Succinate <=> Succinyl-CoA. ATP + Succinate + CoA <=> ADP + Orthophosphate + Succinyl-CoA (R00405, EC 6.2.1.5). Catalysed by succinyl-CoA synthetase alpha subunit: BKP57_19845; succinyl-CoA synthetase beta subunit: BKP57_19840.
* 2-Hydroxybutanoic acid <=> 2-Oxobutanoate. 2-Hydroxybutanoic acid + NAD+ <=> 2-Oxobutanoate + NADH + H+ (R01000, EC 1.1.1.27). Catalysed by L-lactate dehydrogenase: BKP57_03395, BKP57_08450.
* Glycerone phosphate => Methylglyoxal. Glycerone phosphate <=> Methylglyoxal + Orthophosphate (R01016, EC 4.2.3.3). Catalysed by methylglyoxal synthase: BKP57_00090.
* Hydroxyacetone => Propane-1,2-diol. Propane-1,2-diol + NAD+ <=> Hydroxyacetone + NADH + H+ (R10717, EC 1.1.1.6). Catalysed by glycerol dehydrogenase: BKP57_05455.
* (S)-Lactaldehyde <=> Methylglyoxal. (S)-Lactaldehyde + NADP+ <=> Methylglyoxal + NADPH + H+ (R02260, EC 1.1.1.283). Catalysed by methylglyoxal/glyoxal reductase: BKP57_16685.
* (S)-Lactaldehyde <=> Methylglyoxal. (S)-Lactaldehyde + NAD+ <=> Methylglyoxal + NADH + H+ (R10715, EC 1.1.1.6). Catalysed by glycerol dehydrogenase: BKP57_05455.

This pathway is Propanoate metabolism - Virgibacillus sp. 6R.
KEGG pathway vig00640
Class: Metabolism > Carbohydrate metabolism

Modules complete in this genome
* Methylcitrate cycle (M00982)
